Pathway: Carbapenem biosynthesis - Mycolicibacterium thermoresistibile
KEGG pathway mthn00332
Organism: Mycolicibacterium thermoresistibile (Prokaryotes > Bacteria > Actinomycetota > Mycolicibacterium)
Genes are placed on KEGG's reference pathway by orthology. The organism may not use every step.
Class: Metabolism > Biosynthesis of other secondary metabolites

Carbapenems are broad-spectrum beta-lactam antibiotics, which are often considered as the antibiotics of last resort. A naturally occurring carbapenem, thienamycin, was first discovered in Streptomyces cattleya. This diagram shows how a simple carbapenem, carbapenem-3-carboxylate, is synthesized from malonyl-CoA and pyrroline-5-carboxylate. For structurally complex carbapenems, such as thienamycin, olivanic acid, epi-thienamycin and carbapenems of the OA-6129 group, uncertainty remains about the mechanism and timing for the inversion of the C-5 carbapenam bridgehead, the desaturation of the C-2/C-3 bond and the attachment of the C-2 and C-6 side chains.

## Reactions
  L-Glutamate => L-Glutamyl 5-phosphate. ATP + L-Glutamate <=> ADP + L-Glutamyl 5-phosphate (R00239, EC 2.7.2.11). Catalysed by glutamate 5-kinase: proB (4412656_02855).
  L-Glutamyl 5-phosphate => L-Glutamate 5-semialdehyde. L-Glutamate 5-semialdehyde + Orthophosphate + NADP+ <=> L-Glutamyl 5-phosphate + NADPH + H+ (R03313, EC 1.2.1.41). Catalysed by glutamate-5-semialdehyde dehydrogenase: proA (4412656_02848).
